S-adenosyl-L-methionine biosynthesis in Ferrimonas marina

Class: Amino-acid biosynthesis. Proteins placed by automatic annotation (unreviewed entries).

Sub-pathway: S-adenosyl-L-methionine from L-methionine
Step 1 of 1: methionine adenosyltransferase (EC 2.5.1.6). Genes: metK (SAMN02745129_3004, A0A1M5VUT3)
  L-methionine + ATP + H2O = S-adenosyl-L-methionine + phosphate + diphosphate [RHEA:21080]
